MapMan bin: Protein translocation > mitochondrion > inner mitochondrion membrane TIM22 insertion system > Tim8 component
Species: Ostreococcus lucimarinus
Database: MapMan bin assignment (Mercator4 X4, Ensembl Plants 39)
Identifier: 23.2.4.2
Parent bin: Protein translocation > mitochondrion > inner mitochondrion membrane TIM22 insertion system

Genes assigned to this bin (1):
- OSTLU_42709 (MPT family transporter: inner membrane translocase (import) Tim8)
